# GLI1
Organism: Homo sapiens
Evidence: text mining, prediction, high-throughput screens or automatic expansion of pathway diagrams; not curated as such by hand
Identifier: P08151
Protein name: Transcription activator GLI1

Text-mined or predicted regulation:
1. MTOR (Serine/threonine-protein kinase mTOR) acts on GLI1 [REACH; PMID 23880852, 25476449]
2. MEOX1 (Homeobox protein MOX-1) induces transcription of GLI1 [GEREDB; PMID 15793308]
3. RUNX2 (Runt-related transcription factor 2) induces transcription of GLI1 [GEREDB; PMID 18262513]
4. TP53 (Cellular tumor antigen p53) represses transcription of GLI1 [GEREDB; PMID 19214186]
5. Transcription factors without a cited paper, each regulates transcription of GLI1: BATF [ENCODE-distal]; CEBPA, EGR1, TFAP2C, ZNF263 [PAZAR, DoRothEA confidence D]; CTCF [ENCODE-proximal, JASPAR, PAZAR, DoRothEA confidence C]; NFKB1, SATB1 [ReMap, DoRothEA confidence D]; RAD21 [ENCODE-proximal]; TFAP2A, USF1, USF2 [RegNetwork, TRED, DoRothEA confidence D]
6. Phosphorylation at Ser84 by MTOR [REACH; PMID 23880852, 25476449]; GLI1 [REACH; PMID 29695137, 33494284]